Organism: Candidatus Berkelbacteria bacterium, genome GCA_016432565.1 (Other_Bacteria); 4 of 16 orthologous groups of one pathway present.

- RpoA, DNA-directed RNA polymerase, alpha subunit/40 kD subunit (COG0202): HZB70_00815 (QQG50113.1, 266 aa)
- RpoB, DNA-directed RNA polymerase, beta subunit/140 kD subunit (COG0085): HZB70_01040 (QQG50371.1, 1124 aa)
- RpoC, DNA-directed RNA polymerase, beta' subunit/160 kD subunit (COG0086): HZB70_01035 (QQG50157.1, 1271 aa)
- RpoD, DNA-directed RNA polymerase, sigma subunit (sigma70/sigma32) (COG0568): HZB70_02760 (QQG49696.1, 370 aa)
Not found in this genome: RpoE (COG1595), RpoE (COG3343), RpoEps (COG5503), RpoF (COG1460), RpoN (COG1508), RpoZ (COG1758), FliA (COG1191), RPB5 (COG2012), RPB7 (COG1095), RPB9 (COG1594), RPB11 (COG1761), RPC10 (COG1996)

Pathway or system: RNA polymerase.
